Oxidoreductases: acting on the aldehyde or oxo group of donors (EC 1.2) in the metabolic network seed_Seed190650_1 of Caulobacter vibrioides (strain ATCC 19089 / CIP 103742 / CB 15) (Caulobacter crescentus)

- glycolaldehyde:NAD+ oxidoreductase (rxn00979): NADH + 2 H(+) + glycolate <=> NAD(+) + glycolaldehyde + H2O [cytoplasm]. EC 1.2.1.3, 1.2.1.21, 1.2.1.19, 1.2.1.5
- R07418 (rxn05127): NADP(+) + 4-(gamma-L-glutamylamino)butanal + H2O <=> NADPH + 4-(gamma-L-glutamylamino)butanoate + 2 H(+) [cytoplasm]. Genes: peg.3115. EC 1.2.1.99
- D-Glyceraldehyde:NAD+ oxidoreductase (rxn01286): (R)-glycerate + NADH + 2 H(+) <=> NAD(+) + D-glyceraldehyde + H2O [cytoplasm]. Genes: peg.1836 or peg.418. EC 1.2.1.3
- (S)-1-pyrroline-5-carboxylate:NAD+ oxidoreductase (rxn00503): NADH + H(+) + L-glutamate <=> (S)-1-pyrroline-5-carboxylate + NAD(+) + 2 H2O [cytoplasm]. Genes: peg.801. EC 1.2.1.88
- pyruvate:thiamin diphosphate acetaldehydetransferase (decarboxylating) (rxn00011): H(+) + pyruvate + thiamine diphosphate => CO2 + 2-(1-hydroxyethyl)thiamine diphosphate [cytoplasm]. Genes: peg.1200 or (peg.1714 and peg.1715) or (peg.2083 and peg.2084). EC 1.2.4.1, 2.2.1.6, 4.1.1.1
- L-Glutamate 5-semialdehyde:NAD+ oxidoreductase (rxn00183): L-glutamate 5-semialdehyde + NAD(+) + H2O <=> NADH + 2 H(+) + L-glutamate [cytoplasm]. Genes: peg.801. EC 1.2.1.88
- N-succinyl-L-glutamate 5-semialdehyde:NAD+ oxidoreductase (rxn03422): NADH + N-succinyl-L-glutamate + 2 H(+) <=> NAD(+) + N-succinyl-L-glutamate 5-semialdehyde + H2O [cytoplasm]. Genes: peg.1598 or peg.580. EC 1.2.1.71
- Succinate-semialdehyde:NADP+ oxidoreductase (rxn00509): NADP(+) + succinate semialdehyde + H2O <=> NADPH + 2 H(+) + succinate [cytoplasm]. Genes: peg.3114. EC 1.2.1.79, 1.2.1.16
- R00621 (rxn00441): 2-oxoglutarate + 5 H(+) + thiamine diphosphate => CO2 + 3-carboxy-1-hydroxypropylthiamine diphosphate [cytoplasm]. Genes: peg.338. EC 1.2.4.2
- 2,5-dioxopentanoate:NADP+ 5-oxidoreductase (rxn00196): NADP(+) + 2,5-dioxopentanoate + H2O <=> 2-oxoglutarate + NADPH + 2 H(+) [cytoplasm]. Genes: peg.819. EC 1.2.1.26
- R07417 (rxn05126): NADH + 4-(gamma-L-glutamylamino)butanoate + 2 H(+) <=> NAD(+) + 4-(gamma-L-glutamylamino)butanal + H2O [cytoplasm]. Genes: peg.3115. EC 1.2.1.99
- R03270 (rxn02342): (R)-lipoamide + 2-(1-hydroxyethyl)thiamine diphosphate <=> thiamine diphosphate + (R)-S(6)-acetyldihydrolipoamide [cytoplasm]. Genes: peg.1200 or (peg.1714 and peg.1715). EC 1.2.4.1
- R03316 (rxn02376): (R)-lipoamide + 3-carboxy-1-hydroxypropylthiamine diphosphate <=> S-succinyl-dihydrolipoamide + 4 H(+) + thiamine diphosphate [cytoplasm]. Genes: peg.338. EC 1.2.4.2
- (S)-2-Amino-6-oxohexanoate hydro-lyase (spontaneous) (rxn01664): (S)-2-amino-6-oxohexanoate => H(+) + L-1-piperideine-6-carboxylate + H2O [cytoplasm]. EC 1.2.1.31, 1.4.1.18
- Imidazole acetaldehyde:NAD+ oxidoreductase (rxn02853): NADH + 2 H(+) + imidazole-4-acetate <=> NAD(+) + imidazole-4-acetaldehyde + H2O [cytoplasm]. Genes: peg.1836 or peg.418. EC 1.2.1.3
- 2-Methyl-3-oxopropanoate:NAD+ oxidoreductase (CoA-propanoylating) (rxn00671): propanoyl-CoA + NADH + CO2 <=> CoA + NAD(+) + 2-methyl-3-oxopropanoate [cytoplasm]. Genes: peg.1295 or peg.2257. EC 1.2.1.27
- 3-Oxopropanoate:NAD+ oxidoreductase (decarboxylating, CoA-acetylating) (rxn00501): acetyl-CoA + NADH + CO2 <=> CoA + NAD(+) + 3-oxopropanoate [cytoplasm]. Genes: peg.1295 or peg.2257. EC 1.2.1.27
- (S)-lactaldehyde:NAD+ oxidoreductase (rxn01053): NADH + (S)-lactate + 2 H(+) <=> NAD(+) + (S)-lactaldehyde + H2O [cytoplasm]. Genes: peg.1210 or peg.3554. EC 1.2.1.3, 1.2.1.22, 1.2.1.21
- D-glyceraldehyde-3-phosphate:NAD+ oxidoreductase (phosphorylating) (rxn00781): (2R)-3-phospho-glyceroyl phosphate + NADH + H(+) <=> NAD(+) + D-glyceraldehyde 3-phosphate + phosphate [cytoplasm]. Genes: peg.3222. EC 1.2.1.12, 1.2.1.59
- 4-Aminobutyraldehyde:NAD+ oxidoreductase (rxn01459): NADP(+) + 4-aminobutanal + H2O <=> NADPH + 4-aminobutanoate + 2 H(+) [cytoplasm]. Genes: peg.1836 or peg.418. EC 1.2.1.19, 1.2.1.3
- 4-aminobutanal:NAD+ 1-oxidoreductase (rxn01851): NADH + 4-aminobutanoate + 2 H(+) <=> NAD(+) + 4-aminobutanal + H2O [cytoplasm]. Genes: peg.1836 or peg.418. EC 1.2.1.19, 1.2.1.3
- N-acetyl-L-glutamate-5-semialdehyde:NADP+ 5-oxidoreductase (phosphrylating) (rxn02465): NADPH + N-acetyl-L-glutamyl 5-phosphate + H(+) => N-acetyl-L-glutamate 5-semialdehyde + NADP(+) + phosphate [cytoplasm]. Genes: peg.1371. EC 1.2.1.38
- Acetaldehyde:NAD+ oxidoreductase (rxn00506): NAD(+) + acetaldehyde + H2O => NADH + 2 H(+) + acetate [cytoplasm]. Genes: peg.1836 or peg.418. EC 1.2.1.3, 1.2.1.19, 1.2.1.36, 1.2.1.5
- L-Aspartate-4-semialdehyde:NADP+ oxidoreductase (phosphorylating) (rxn01643): 4-phospho-L-aspartate + NADPH + H(+) => NADP(+) + L-aspartate 4-semialdehyde + phosphate [cytoplasm]. Genes: peg.3459 or peg.252. EC 1.2.1.11
- D-erythrose 4-phosphate:NAD+ oxidoreductase (rxn01331): NADH + 4-phospho-D-erythronate + 2 H(+) <=> NAD(+) + D-erythrose 4-phosphate + H2O [cytoplasm]. Genes: peg.3222. EC 1.2.1.72
- L-glutamate-5-semialdehyde:NADP+ 5-oxidoreductase (phosphorylating) (rxn02373): L-glutamyl 5-phosphate + NADPH + H(+) => L-glutamate 5-semialdehyde + NADP(+) + phosphate [cytoplasm]. Genes: peg.3404. EC 1.2.1.41
